Organism: Glycine max
Source: MapMan bin assignment (MapMan store resource 533)

Genes assigned to this bin (2):
- LOC100779643 (uncharacterized LOC100779643)
- LOC100800000 (uncharacterized LOC100800000)

MapMan bin: Cell wall organisation > sporopollenin > export > sporopollenin export factor (IEF)
Identifier: 21.8.2.2
Parent bin: Cell wall organisation > sporopollenin > export
